Galactose metabolism in Micromonas commoda

Class: Carbohydrate metabolism. Proteins placed by automatic annotation (unreviewed entries).

Member: UDP-glucose 4-epimerase (EC 5.1.3.2). Genes: MICPUN_83230 (C1E9C9)
  UDP-alpha-D-glucose = UDP-alpha-D-galactose [RHEA:22168]
Other members. Genes: MICPUN_88410 (C1EHE4)
